Folate biosynthesis in Tomitella fengzijianii HY188

Genome GCF_007559025.1 (Actinomycetota); 7 of 9 orthologous groups present.

- FolE, GTP cyclohydrolase I (COG0302; EC 3.5.4.16): FO059_RS02930 (WP_233267017.1, 195 aa)
- NIF3, GTP cyclohydrolase II (COG0327; EC 3.5.4.16): FO059_RS12170 (WP_233266744.1, 377 aa)
- FolB, Dihydroneopterin aldolase (COG1539; EC 4.1.2.25): FO059_RS02940 (WP_233266997.1, 118 aa)
- FolK, 7,8-dihydro-6-hydroxymethylpterin-pyrophosphokinase (COG0801; EC 2.7.6.3): FO059_RS02945 (WP_143906225.1, 169 aa)
- FolP, Dihydropteroate synthase (COG0294; EC 2.5.1.15): FO059_RS02935 (WP_143910378.1, 277 aa), FO059_RS07680 (WP_143910552.1, 270 aa)
- FolC, Folylpolyglutamate synthase/Dihydrofolate synthase (COG0285; EC 6.3.2.12;EC 6.3.2.17): FO059_RS12905 (WP_143909344.1, 464 aa)
- FolA, Dihydrofolate reductase (COG0262; EC 1.5.1.3): FO059_RS01585 (WP_143905789.1, 180 aa), FO059_RS07340 (WP_210416611.1, 193 aa), FO059_RS07365 (WP_143907631.1, 187 aa), FO059_RS08580 (WP_143907983.1, 191 aa), FO059_RS15205 (WP_143909825.1, 214 aa)
Not found in this genome: FolE2 (COG1469), PhoA (COG1785)
